Pathway: Porphyrin metabolism - Bos indicus (zebu cattle)
KEGG pathway biu00860
Organism: Bos indicus (zebu cattle) (Eukaryotes > Animals > Mammals > Artiodactyla)
Derived from the reference map by orthology, which does not show that the pathway is active here.
Class: Metabolism > Metabolism of cofactors and vitamins

Heme biosynthesis, animals and fungi, glycine => heme (module M00868, complete in this genome):
(1) Glycine => 5-Aminolevulinate. Succinyl-CoA + Glycine <=> 5-Aminolevulinate + CoA + CO2 (R00830, EC 2.3.1.37). Catalysed by 5-aminolevulinate synthase: ALAS2 (109555549), ALAS1 (109576290).
(2) 5-Aminolevulinate => Porphobilinogen. 2 5-Aminolevulinate <=> Porphobilinogen + 2 H2O (R00036, EC 4.2.1.24). Catalysed by porphobilinogen synthase: ALAD (109563371).
(3) Porphobilinogen => Hydroxymethylbilane. 4 Porphobilinogen + H2O <=> Hydroxymethylbilane + 4 Ammonia (R00084, EC 2.5.1.61). Catalysed by hydroxymethylbilane synthase: HMBS (109569700).
(4) Hydroxymethylbilane => Uroporphyrinogen III. Hydroxymethylbilane <=> Uroporphyrinogen III + H2O (R03165, EC 4.2.1.75). Catalysed by uroporphyrinogen-III synthase: UROS (109579156).
(5) Uroporphyrinogen III => Coproporphyrinogen III. Uroporphyrinogen III <=> Coproporphyrinogen III + 4 CO2 (R03197, EC 4.1.1.37). Catalysed by uroporphyrinogen decarboxylase: UROD (109556367).
(6) Coproporphyrinogen III => Protoporphyrinogen IX. Coproporphyrinogen III + Oxygen <=> Protoporphyrinogen IX + 2 CO2 + 2 H2O (R03220, EC 1.3.3.3). Catalysed by coproporphyrinogen III oxidase: CPOX (109564600).
(7) Protoporphyrinogen IX => Protoporphyrin. Protoporphyrinogen IX + 3 Oxygen <=> Protoporphyrin + 3 Hydrogen peroxide (R03222, EC 1.3.3.4). Catalysed by protoporphyrinogen/coproporphyrinogen III oxidase: PPOX (109578333).
(8) Protoporphyrin => Heme. Protoporphyrin + Fe2+ <=> Heme + 2 H+ (R00310, EC 4.98.1.1). Catalysed by protoporphyrin/coproporphyrin ferrochelatase: FECH (109577862).

Heme biosynthesis, bacteria, glutamyl-tRNA => coproporphyrin III => heme (module M00926, partly present):
(1) L-Glutamyl-tRNA(Glu) => (S)-4-Amino-5-oxopentanoate. Reaction R04109. No gene is listed for this step.
(2) (S)-4-Amino-5-oxopentanoate => 5-Aminolevulinate. Reaction R02272. No gene is listed for this step.
(3) 5-Aminolevulinate => Porphobilinogen. Reaction R00036 (ALAD), as in step 2 of module M00868.
(4) Porphobilinogen => Hydroxymethylbilane. Reaction R00084 (HMBS), as in step 3 of module M00868.
(5) Hydroxymethylbilane => Uroporphyrinogen III. Reaction R03165 (UROS), as in step 4 of module M00868.
(6) Uroporphyrinogen III => Coproporphyrinogen III. Reaction R03197 (UROD), as in step 5 of module M00868.
(7) Coproporphyrinogen III => Coproporphyrin III. Coproporphyrinogen III + 3 Oxygen <=> Coproporphyrin III + 3 Hydrogen peroxide (R04178, EC 1.3.3.15). Catalysed by protoporphyrinogen/coproporphyrinogen III oxidase: PPOX.
(8) Coproporphyrin III => Fe-coproporphyrin III. Fe-coproporphyrin III + 2 H+ <=> Coproporphyrin III + Fe2+ (R11329, EC 4.99.1.9). Catalysed by protoporphyrin/coproporphyrin ferrochelatase: FECH.
(9) Fe-coproporphyrin III => Heme. Reaction R11522. No gene is listed for this step.

Further reactions:
* Cob(II)yrinate a,c diamide => Adenosyl cobyrinate a,c diamide. 2 ATP + 2 Cob(II)yrinate a,c diamide + [Reduced NADPH---hemoprotein reductase] <=> 2 Triphosphate + 2 Adenosyl cobyrinate a,c diamide + [Oxidized NADPH---hemoprotein reductase] (R12184, EC 2.5.1.17). Catalysed by cob(I)alamin adenosyltransferase: MMAB (109571502).
* Cob(I)yrinate a,c diamide => Adenosyl cobyrinate a,c diamide. Cob(I)yrinate a,c diamide + ATP <=> Adenosyl cobyrinate a,c diamide + Triphosphate (R05220, EC 2.5.1.17). Catalysed by cob(I)alamin adenosyltransferase: MMAB.
* Uroporphyrinogen I => Coproporphyrinogen I. Uroporphyrinogen I <=> Coproporphyrinogen I + 4 CO2 (R04972, EC 4.1.1.37). Catalysed by uroporphyrinogen decarboxylase: UROD.
* Heme <=> Biliverdin + Fe2+. Heme + 3 [Reduced NADPH---hemoprotein reductase] + 3 Oxygen <=> Biliverdin + CO + Fe2+ + 3 [Oxidized NADPH---hemoprotein reductase] + 3 H2O (R00311, EC 1.14.14.18). Catalysed by heme oxygenase 1: HMOX1 (109559493); heme oxygenase 2: HMOX2 (109578491).
* Fe2+ => Fe3+. Oxygen + 4 Fe2+ + 4 H+ <=> 4 Fe3+ + 2 H2O (R00078, EC 1.16.3.1). Catalysed by ferritin heavy chain: FTH1 (109554491); ceruloplasmin: CP (109559368), 109564525; ferritin light chain: FTL (109571972), FTL (109572215), 109577299; hephaestin: HEPHL1 (109554725); ferritin, mitochondrial: FTMT (109561221); frataxin: FXN (109562939).
* Biliverdin => Bilirubin. Bilirubin + NAD+ <=> Biliverdin + NADH + H+ (R02391, EC 1.3.1.24). Catalysed by biliverdin reductase: BLVRA (109557549); biliverdin reductase / flavin reductase: BLVRB (109572681).
* Bilirubin => Bilirubin beta-diglucuronide. 2 UDP-glucuronate + Bilirubin <=> 2 UDP + Bilirubin beta-diglucuronide (R02389, EC 2.4.1.17). Catalysed by glucuronosyltransferase: 109556548, 109556924, 109556925, 109556930, 109560052, 109560520, 109560521, 109560522, 109560523, 109560526, 109560527, 109560529, 109560532, 109560534, 109560535, 109560536, 109560538, UGT2A2 (109560541).
* Bilirubin beta-diglucuronide => D-Urobilinogen. Bilirubin beta-diglucuronide + 2 H2O + 3 Reduced acceptor <=> D-Urobilinogen + 2 D-Glucuronate + 3 Acceptor (R04979, EC 3.2.1.31). Catalysed by beta-glucuronidase: GUSB (109578159).
* Biliverdin => Bilirubin. Bilirubin + NADP+ <=> Biliverdin + NADPH + H+ (R02393, EC 1.3.1.24). Catalysed by biliverdin reductase: BLVRA; biliverdin reductase / flavin reductase: BLVRB.
* Heme => Cytochrome c. Cytochrome c <=> Apocytochrome c + Heme (R02480, EC 4.4.1.17). Catalysed by cytochrome c heme-lyase: HCCS (109555378).
* Heme => Heme O. Heme + H2O + trans,trans-Farnesyl diphosphate <=> Heme O + Diphosphate (R07411, EC 2.5.1.141). Catalysed by heme o synthase: COX10 (109574079).
* Cob(I)alamin => Cobamide coenzyme. ATP + Cob(I)alamin <=> Triphosphate + Cobamide coenzyme (R01492, EC 2.5.1.17). Catalysed by cob(I)alamin adenosyltransferase: MMAB.
* Cobinamide => Adenosyl cobinamide. ATP + Cobinamide <=> Triphosphate + Adenosyl cobinamide (R07268, EC 2.5.1.17). Catalysed by cob(I)alamin adenosyltransferase: MMAB.

Modules complete in this genome:
* Heme biosynthesis, animals and fungi, glycine => heme (M00868)
